MapMan bin: Protein modification > phosphorylation > CMGC protein kinase superfamily > CDK protein kinase families > protein kinase (CDKG)
Species: Setaria italica
Database: MapMan bin assignment (PLAZA 5.0)
Identifier: 18.4.3.1.7
Parent bin: Protein modification > phosphorylation > CMGC protein kinase superfamily > CDK protein kinase families

Genes assigned to this bin (3):
- Seita.1G222400
- Seita.6G085900
- Seita.7G146600
